4 hydroxyphenylacetate catabolism in Polaribacter dokdonensis DSW 5
Subsystem of EMBL GEMs Polaribacter dokdonensis DSW 5, a genome-scale metabolic model of Polaribacter dokdonensis DSW 5. It holds 7 reactions and 4 genes.
The model file names no subsystems; reactions are grouped by the subsystem or pathway that their identifiers have in BiGG, VMH, KEGG or MetaCyc, so a group may be only a fragment of its pathway.

1. 4 hydroxyphenylacetate 3 monooxygenase FADH2 (4HOXPACMOF), EC 1.14.14.9
   FADH2 + O2 + 4-Hydroxyphenylacetate -> FAD + H2O + 3-4-Dihydroxyphenylacetate  (cytosol)

2. 3 4 dihydroxyphenylacetate 2 3 dioxygenase (DHPDO), EC 1.13.11.15
   O2 + 3-4-Dihydroxyphenylacetate -> H+ + 2-Hydroxy-5-carboxymethylmuconate-Semialdehyde  (cytosol)

3. 4 carboxy 2 hydroxymuconate 6 semialdehyde dehydrogenase (CMCMSAD), EC 1.2.1.60
   H2O + NAD+ + 2-Hydroxy-5-carboxymethylmuconate-Semialdehyde -> 2 H+ + NADH + 5-Carboxymethyl-2-hydroxymuconate  (cytosol)
   Genes: WP_053973106.1

4. 5 carboxymethyl 2 hydroxymuconate delta isomerase (CMHMI), EC 5.3.3.10
   5-Carboxymethyl-2-hydroxymuconate -> 5-Carboxy-2-oxohept-3-enedioate  (cytosol)
   Genes: WP_053972847.1 or WP_053975167.1

5. 5 carboxy 2 oxohept 3 enedioate decarboxylation (OPTCCL)
   H+ + 5-Carboxy-2-oxohept-3-enedioate -> CO2 + 2-Hydroxyhepta-2-4-dienedioate  (cytosol)
   Genes: WP_053975077.1

6. 2hh24dd hydratase (2HH24DDH)
   H2O + 2-Hydroxyhepta-2-4-dienedioate -> 4-Hydroxy-2-ketopimelate  (cytosol)

7. 4h2kpi Lyase (4H2KPILY), EC 4.1.2.52
   4-Hydroxy-2-ketopimelate -> Pyruvate + Succinic semialdehyde  (cytosol)

Genes: WP_053973106.1, WP_053972847.1, WP_053975167.1, WP_053975077.1